One subsystem of EMBL GEMs Oleispira antarctica RB 8, a genome-scale metabolic model of Oleispira antarctica RB 8: 3 reactions and 2 genes.
The model file names no subsystems; reactions are grouped by the subsystem or pathway that their identifiers have in BiGG, VMH, KEGG or MetaCyc, so a group may be only a fragment of its pathway.

- H2O + Trans-2-Methylbut-2-enoyl-CoA ⇌ (S)-3-Hydroxy-2-methylbutyryl-CoA in the cytosol. 2 Methylprop 2 enoyl CoA  2 Methylbut 2 enoyl CoA (EC 4.2.1.17), encoded by WP_046009236.1.
- NAD+ + (S)-3-Hydroxy-2-methylbutyryl-CoA ⇌ H+ + NADH + 2-Methyl-3-acetoacetyl-CoA in the cytosol. 3 hydroxyacyl CoA dehydrogenase  2 Methylacetoacetyl CoA (EC 1.1.1.35), no gene assigned.
- CoA + 2-Methyl-3-acetoacetyl-CoA → Acetyl-CoA + Propanoyl-CoA in the cytosol. 2-Methylacetyl-CoA thiolase (EC 2.3.1.9), encoded by WP_046010369.1.

Subsystem: Valine, leucine and isoleucine degradation